Glycine cleavage in Leptolyngbya boryana IAM M-101

Genome GCF_002142475.1 (Cyanobacteriota); 5 of 5 orthologous groups present.

- GcvP1, Glycine cleavage system protein P (pyridoxal-binding), N-terminal domain (COG0403; EC 1.4.4.2): LBWT_RS11330 (WP_017289075.1, 974 aa)
  N(6)-[(R)-lipoyl]-L-lysyl-[glycine-cleavage complex H protein] + glycine + H(+) = N(6)-[(R)-S(8)-aminomethyldihydrolipoyl]-L-lysyl-[glycine-cleavage complex H protein] + CO2
- GcvP2, Glycine cleavage system protein P (pyridoxal-binding), C-terminal domain (COG1003; EC 1.4.4.2): LBWT_RS11330 (WP_017289075.1, 974 aa)
  N(6)-[(R)-lipoyl]-L-lysyl-[glycine-cleavage complex H protein] + glycine + H(+) = N(6)-[(R)-S(8)-aminomethyldihydrolipoyl]-L-lysyl-[glycine-cleavage complex H protein] + CO2
- GcvT, Glycine cleavage system protein T (aminomethyltransferase) (COG0404; EC 2.1.2.10): LBWT_RS11320 (WP_017289077.1, 364 aa)
  N(6)-[(R)-S(8)-aminomethyldihydrolipoyl]-L-lysyl-[protein] + (6S)-5,6,7,8-tetrahydrofolate = N(6)-[(R)-dihydrolipoyl]-L-lysyl-[protein] + (6R)-5,10-methylene-5,6,7,8-tetrahydrofolate + NH4(+)
- GcvH, Glycine cleavage system protein H (lipoate-binding) (COG0509): LBWT_RS11325 (WP_017289076.1, 129 aa)
- Lpd, Dihydrolipoyl dehydrogenase (COG1249; EC 1.8.1.4): LBWT_RS09325 (WP_017289484.1, 459 aa), LBWT_RS13945 (WP_017288543.1, 476 aa), LBWT_RS15030 (WP_017288342.1, 473 aa), LBWT_RS21085 (WP_017287092.1, 497 aa)
  N(6)-[(R)-dihydrolipoyl]-L-lysyl-[protein] + NAD(+) = N(6)-[(R)-lipoyl]-L-lysyl-[protein] + NADH + H(+)
